Organism: Cupriavidus pauculus. Proteins placed by automatic annotation (unreviewed entries).

Sub-pathway: alpha-ribazole from 5,6-dimethylbenzimidazole
Step 1 of 2: nicotinate-nucleotide--dimethylbenzimidazole phosphoribosyltransferase (EC 2.4.2.21). Genes: cobT (CYJ10_07390, A0A2N5CH16), cobT (EHF44_08985, A0A3G8H4X2), cobT (FOB72_01285, A0A5P2GYY5)
  5,6-dimethylbenzimidazole + nicotinate beta-D-ribonucleotide = alpha-ribazole 5'-phosphate + nicotinate + H(+) [RHEA:11196]

Pathway: alpha-ribazole biosynthesis (nucleoside biosynthesis) in Cupriavidus pauculus.
